# Endocytosis - Balaenoptera acutorostrata scammoni (minke whale)
KEGG pathway bacu04144
Organism: Balaenoptera acutorostrata scammoni (minke whale) (Eukaryotes > Animals > Mammals > Artiodactyla)
Derived from the reference map by orthology, which does not show that the pathway is active here.
Class: Cellular Processes > Transport and catabolism

Interactions and regulation (reference wiring, genes placed by orthology):
TGFBR1/TGFBR2 phosphorylates SMAD2/SMAD3.
The complex of SH3KBP1 + SH3GL2 group (SH3GL2, SH3GL3, SH3GL1, SH3GLB1, SH3GLB2, 103020054 [SH3GL]) + CBL/CBLB/CBLC binds EGFR group (EGFR, PDGFRA, FGFR2, FGFR3, FGFR4, IGF1R).
The complex of EPN1/EPN2/EPN3 + EPS15L1/EPS15 binds EGFR group.
The complex of CLTA/CLTB/CLTC + AP2A2 group (AP2A2, AP2A1, AP2B1, AP2M1, AP2S1) binds EHD2.
CBL group (CBL, CBLB, CBLC, NEDD4, NEDD4L, MDM2, TRAF6, RNF41, ITCH, SMURF2, SMURF1, WWP1) ubiquitinates EGFR group.
The complex of LDLRAP1 + DAB2 binds LDLR.
The complex of GRK1 group (GRK1, GRK7, GRK3, GRK2, GRK5, GRK4, GRK6) + ARRB1/ARRB2 phosphorylates CCR5 group (CCR5, CXCR2, CXCR4, LOC103014593).
RHOA binds IL2RA/IL2RB/IL2RG.
SRC phosphorylates CAV1/CAV2/CAV3.
EHD3 binds RBSN.
RBSN binds RAB4A and EHD1.
RAB4A binds RUFY2/RUFY1.
EHD1 binds RAB11FIP2/RAB11FIP5/RAB11FIP1.
RAB11FIP2/RAB11FIP5/RAB11FIP1 binds RAB11A/RAB11B.
VPS45 binds RBSN.
CHMP5 binds VPS4B/VPS4A.
VPS4B/VPS4A binds VTA1.
CHMP7 binds CHMP4A/CHMP4B/CHMP4C.
CHMP4A/CHMP4B/CHMP4C binds PDCD6IP.
CHMP1B/CHMP1A/103015993 [CHMP1] binds the complex of VPS4B/VPS4A + VTA1 and CHMP2A/CHMP2B.
HGS binds STAM2/STAM.
MVB12B/MVB12A binds PDCD6IP.

Genes:
PIP5K1B (103001934): phosphatidylinositol-4-phosphate 5-kinase type 1 beta [K00889; EC 2.7.1.68]
PIP5K1C (103007755): phosphatidylinositol-4-phosphate 5-kinase type 1 gamma [K00889; EC 2.7.1.68]
PIP5K1A (103016244): phosphatidylinositol-4-phosphate 5-kinase type 1 alpha [K00889; EC 2.7.1.68]
GRK1 (103002736): G protein-coupled receptor kinase 1 [K00909; EC 2.7.11.14]
GRK7 (103013851): G protein-coupled receptor kinase 7 [K00909; EC 2.7.11.14]
GRK3 (103005732): G protein-coupled receptor kinase 3 [K00910; EC 2.7.11.15]
GRK2 (103019615): G protein-coupled receptor kinase 2 [K00910; EC 2.7.11.15]
PLD1 (102999715): phospholipase D1 [K01115; EC 3.1.4.4]
PLD2 (103008865): phospholipase D2 [K01115; EC 3.1.4.4]
DNM3 (102997247): dynamin 3 [K01528; EC 3.6.5.5]
DNM1 (102999147): dynamin 1 [K01528; EC 3.6.5.5]
HRAS (103006545): HRas proto-oncogene, GTPase [K02833]
TRAF6 (103018592): TNF receptor associated factor 6 [K03175; EC 2.3.2.27]
HSPA8 (103008337): heat shock protein family A (Hsp70) member 8 [K03283]
103019729: heat shock 70 kDa protein 1B-like [K03283]
103020014: heat shock 70 kDa protein 1B-like [K03283]
HSPA1L (103020298): heat shock protein family A (Hsp70) member 1 like [K03283]
LOC103014593 (103014593): c-X-C chemokine receptor type 2-like [K04175]
CCR5 (103002871): C-C motif chemokine receptor 5 [K04180]
CXCR4 (103004476): C-X-C motif chemokine receptor 4 [K04189]
PARD3 (103004935): par-3 family cell polarity regulator [K04237]
EGFR (103017029): epidermal growth factor receptor [K04361; EC 2.7.10.1]
PDGFRA (102998016): platelet derived growth factor receptor alpha [K04363; EC 2.7.10.1]
TGFBR2 (103005777): transforming growth factor beta receptor 2 [K04388; EC 2.7.11.30]
CDC42 (103008817): cell division cycle 42 [K04393]
ARRB1 (103017343): arrestin beta 1 [K04439]
ARRB2 (103021082): arrestin beta 2 [K04439]
SMAD2 (103005078): SMAD family member 2 [K04500]
RHOA (103019793): ras homolog family member A [K04513]
CLTA (103006279): clathrin light chain A [K04644]
CLTB (103005968): clathrin light chain B [K04645]
CLTC (103017779): clathrin, heavy chain (Hc) [K04646]
TGFBR1 (102999446): transforming growth factor beta receptor 1 [K04674; EC 2.7.11.30]
SMURF2 (102997712): SMAD specific E3 ubiquitin protein ligase 2 [K04678; EC 2.3.2.26]
SMURF1 (103001429): SMAD specific E3 ubiquitin protein ligase 1 [K04678; EC 2.3.2.26]
ZFYVE9 (103013087): zinc finger FYVE-type containing 9 [K04679]
ZFYVE16 (103020973): zinc finger FYVE-type containing 16 [K04679]
STAM2 (103014495): signal transducing adaptor molecule 2 [K04705]
STAM (103015953): signal transducing adaptor molecule [K04705]
CBL (103016132): Cbl proto-oncogene [K04707; EC 2.3.2.27]
CXCR2 (103020356): C-X-C motif chemokine receptor 2 [K05050]
IL2RA (102999308): interleukin 2 receptor subunit alpha [K05068]
IL2RB (103006990): interleukin 2 receptor subunit beta [K05069]
IL2RG (103016442): interleukin 2 receptor subunit gamma [K05070]
IGF1R (103015537): insulin like growth factor 1 receptor [K05087; EC 2.7.10.1]
FGFR2 (103012184): fibroblast growth factor receptor 2 [K05093; EC 2.7.10.1]
FGFR3 (103002473): fibroblast growth factor receptor 3 [K05094; EC 2.7.10.1]
FGFR4 (103013305): fibroblast growth factor receptor 4 [K05095; EC 2.7.10.1]
ITCH (103003555): itchy E3 ubiquitin protein ligase [K05632; EC 2.3.2.26]
WWP1 (103009404): WW domain containing E3 ubiquitin protein ligase 1 [K05633; EC 2.3.2.26]
SRC (103001801): SRC proto-oncogene, non-receptor tyrosine kinase [K05704; EC 2.7.10.2]
GIT1 (103010299): GIT ArfGAP 1 [K05737]
ARPC5L (102997867): actin related protein 2/3 complex subunit 5 like [K05754]
ARPC5 (103008913): actin related protein 2/3 complex subunit 5 [K05754]
ARPC4 (102999968): actin related protein 2/3 complex subunit 4 [K05755]
ARPC3 (102998297): actin related protein 2/3 complex subunit 3 [K05756]
ARPC1A (102999755): actin related protein 2/3 complex subunit 1A [K05757]
ARPC1B (103000575): actin related protein 2/3 complex subunit 1B [K05757]
LOC103014624 (103014624): actin related protein 2/3 complex, subunit 1A/1B [K05757]
LOC103017925 (103017925): actin related protein 2/3 complex, subunit 1A/1B [K05757]
ARPC2 (103014870): actin related protein 2/3 complex subunit 2 [K05758]
PRKCI (103003679): protein kinase C iota [K06069; EC 2.7.11.13]
103002939: partitioning defective 6 homolog beta-like [K06093]
PARD6A (103010954): par-6 family cell polarity regulator alpha [K06093]
PARD6B (103020250): par-6 family cell polarity regulator beta [K06093]
PARD6G (103021121): par-6 family cell polarity regulator gamma [K06093]
CAV1 (103001646): caveolin 1 [K06278]
TFRC (103011795): transferrin receptor [K06503]
IGF2R (103003624): insulin like growth factor 2 receptor [K06564]
MDM2 (103017808): MDM2 proto-oncogene [K06643; EC 2.3.2.27]
103007740: BOLA class I histocompatibility antigen, alpha chain BL3-7-like [K06751]
103008230: BOLA class I histocompatibility antigen, alpha chain BL3-7-like [K06751]
RAB35 (103009850): RAB35, member RAS oncogene family [K07876]
RAB4A (102997985): RAB4A, member RAS oncogene family [K07879]
RAB5A (103004707): RAB5A, member RAS oncogene family [K07887]
LOC102997545 (102997545): Ras-related protein Rab-5B [K07888]
RAB5B (103013637): RAB5B, member RAS oncogene family [K07888]
LOC130708731 (130708731): Ras-related protein Rab-5B [K07888]
RAB5C (102999714): ras-related protein Rab-5C-like [K07889]
103013898: ras-related protein Rab-5C-like [K07889]
RAB31 (103013340): RAB31, member RAS oncogene family [K07891]
RAB22A (103014777): RAB22A, member RAS oncogene family [K07891]
RAB7A (103010288): RAB7A, member RAS oncogene family [K07897; EC 3.6.5.2]
RAB8A (103008180): RAB8A, member RAS oncogene family [K07901]
RAB10 (103001625): RAB10, member RAS oncogene family [K07903]
RAB11A (103013182): RAB11A, member RAS oncogene family [K07904]
RAB11B (103008295): RAB11B, member RAS oncogene family [K07905]
ARF1 (102997165): ADP ribosylation factor 1 [K07937]
103013736: uncharacterized LOC103013736 [K07937]
103014076: ADP-ribosylation factor 2-like [K07937]
ARF3 (103016603): ADP ribosylation factor 3 [K07938]
ARF4 (103013602): ADP ribosylation factor 4 [K07939]
LOC130707651 (130707651): ADP-ribosylation factor 4 [K07939]
ARF5 (103006965): ADP ribosylation factor 5 [K07940]
ARF6 (103018817): ADP ribosylation factor 6 [K07941]
GRK5 (103005786): G protein-coupled receptor kinase 5 [K08291; EC 2.7.11.16]
GRK4 (103011898): G protein-coupled receptor kinase 4 [K08291; EC 2.7.11.16]
GRK6 (103017883): G protein-coupled receptor kinase 6 [K08291; EC 2.7.11.16]
DNAJC6 (103002663): DnaJ heat shock protein family (Hsp40) member C6 [K09526]
PML (103013991): promyelocytic leukemia [K10054; EC 2.3.2.-]
CAPZA3 (103003380): capping actin protein of muscle Z-line alpha subunit 3 [K10364]
CAPZA2 (103010370): capping actin protein of muscle Z-line alpha subunit 2 [K10364]
CAPZA1 (103016194): capping actin protein of muscle Z-line alpha subunit 1 [K10364]
CAPZB (102998048): capping actin protein of muscle Z-line beta subunit [K10365]
KIF5C (103004045): kinesin family member 5C [K10396; EC 5.6.1.3]
KIF5B (103012683): kinesin family member 5B [K10396; EC 5.6.1.3]
KIF5A (103020972): kinesin family member 5A [K10396; EC 5.6.1.3]
NEDD4 (103010368): neural precursor cell expressed, developmentally down-regulated 4, E3 ubiquitin protein ligase [K10591; EC 2.3.2.26]
SH3GL2 (103000727): SH3 domain containing GRB2 like 2, endophilin A1 [K11247]
SH3GL3 (103007747): SH3-domain GRB2-like 3 [K11247]
SH3GL1 (103015426): SH3 domain containing GRB2 like 1, endophilin A2 [K11247]
103020054: endophilin-A3-like [K11247]
SH3GLB1 (103019093): SH3 domain containing GRB2 like endophilin B1 [K11248]
AP2A2 (103000788): adaptor related protein complex 2 alpha 2 subunit [K11824]
AP2A1 (103001945): adaptor related protein complex 2 alpha 1 subunit [K11824]
AP2B1 (102998474): adaptor related protein complex 2 beta 1 subunit [K11825]
AP2M1 (103008715): adaptor related protein complex 2 mu 1 subunit [K11826]
AP2S1 (102998843): adaptor related protein complex 2 sigma 1 subunit [K11827]
USP8 (103016290): ubiquitin specific peptidase 8 [K11839; EC 3.4.19.12]
STAMBP (103020555): STAM binding protein [K11866; EC 3.4.19.12]
RNF41 (103020405): ring finger protein 41 [K11981; EC 2.3.2.27]
HGS (103007591): hepatocyte growth factor-regulated tyrosine kinase substrate [K12182]
TSG101 (103017712): tumor susceptibility 101 [K12183]
VPS28 (103019054): VPS28, ESCRT-I subunit [K12184]
VPS37A (103010360): VPS37A, ESCRT-I subunit [K12185]
VPS37B (103012077): VPS37B, ESCRT-I subunit [K12185]
VPS37D (103014953): VPS37D, ESCRT-I subunit [K12185]
VPS37C (103016031): VPS37C, ESCRT-I subunit [K12185]
MVB12B (103011425): multivesicular body subunit 12B [K12186]
MVB12A (103016675): multivesicular body subunit 12A [K12186]
SNF8 (103012388): SNF8, ESCRT-II complex subunit [K12188]
VPS25 (102997878): vacuolar protein-sorting-associated protein 25-like [K12189]
103014829: vacuolar protein-sorting-associated protein 25-like [K12189]
VPS36 (103001720): vacuolar protein sorting 36 homolog [K12190]
CHMP2A (103019734): charged multivesicular body protein 2A [K12191]
CHMP2B (103014014): charged multivesicular body protein 2B [K12192]
CHMP4A (103001206): charged multivesicular body protein 4A [K12194]
CHMP4B (103006177): charged multivesicular body protein 4B [K12194]
CHMP6 (103001951): charged multivesicular body protein 6 [K12195]
VPS4B (103016217): vacuolar protein sorting 4 homolog B [K12196]
VPS4A (103019224): vacuolar protein sorting 4 homolog A [K12196]
CHMP1B (102997595): charged multivesicular body protein 1B [K12197]
103015993: charged multivesicular body protein 1b-2-like [K12197]
CHMP1A (103019719): charged multivesicular body protein 1A [K12197]
CHMP5 (103000169): charged multivesicular body protein 5 [K12198]
VTA1 (103013780): vesicle trafficking 1 [K12199]
PDCD6IP (102997743): programmed cell death 6 interacting protein [K12200]
EHD2 (103004175): EH domain containing 2 [K12469]
SH3KBP1 (103016032): SH3 domain containing kinase binding protein 1 [K12470]
EPN1 (103001278): epsin 1 [K12471]
EPN2 (103002715): epsin 2 [K12471]
EPN3 (103017243): epsin 3 [K12471]
EPS15L1 (103003608): epidermal growth factor receptor pathway substrate 15 like 1 [K12472]
EPS15 (103018029): epidermal growth factor receptor pathway substrate 15 [K12472]
LDLR (103002602): low density lipoprotein receptor [K12473]
LDLRAP1 (103014922): low density lipoprotein receptor adaptor protein 1 [K12474]
DAB2 (102997474): DAB2, clathrin adaptor protein [K12475]
EHD3 (103004093): EH domain containing 3 [K12476]
EHD4 (103005091): EH domain containing 4 [K12477]
EEA1 (103008668): early endosome antigen 1 [K12478]
VPS45 (102998063): vacuolar protein sorting 45 homolog [K12479]
RABEP1 (103015504): rabaptin, RAB GTPase binding effector protein 1 [K12480]
RBSN (103020089): rabenosyn, RAB effector [K12481]
RUFY2 (103005953): RUN and FYVE domain containing 2 [K12482]
RUFY1 (103012729): RUN and FYVE domain containing 1 [K12482]
EHD1 (102998683): EH domain containing 1 [K12483]
RAB11FIP2 (103002437): RAB11 family interacting protein 2 [K12484]
RAB11FIP5 (103015038): RAB11 family interacting protein 5 [K12484]
RAB11FIP1 (103017482): RAB11 family interacting protein 1 [K12484]
RAB11FIP3 (103002657): RAB11 family interacting protein 3 [K12485]
RAB11FIP4 (103012731): RAB11 family interacting protein 4 [K12485]
SMAP2 (103004242): small ArfGAP2 [K12486]
SMAP1 (103020350): small ArfGAP 1 [K12486]
GIT2 (103002112): GIT ArfGAP 2 [K12487]
ASAP1 (103011880): ArfGAP with SH3 domain, ankyrin repeat and PH domain 1 [K12488]
ASAP3 (103015097): ArfGAP with SH3 domain, ankyrin repeat and PH domain 3 [K12488]
ASAP2 (103018382): ArfGAP with SH3 domain, ankyrin repeat and PH domain 2 [K12488]
ACAP1 (102997147): ArfGAP with coiled-coil, ankyrin repeat and PH domains 1 [K12489]
ACAP2 (103000055): ArfGAP with coiled-coil, ankyrin repeat and PH domains 2 [K12489]
ACAP3 (103006995): ArfGAP with coiled-coil, ankyrin repeat and PH domains 3 [K12489]
ARAP3 (103013330): ArfGAP with RhoGAP domain, ankyrin repeat and PH domain 3 [K12490]
AGAP3 (102997337): ArfGAP with GTPase domain, ankyrin repeat and PH domain 3 [K12491]
AGAP1 (103014392): ArfGAP with GTPase domain, ankyrin repeat and PH domain 1 [K12491]
ARFGAP1 (103017860): ADP ribosylation factor GTPase activating protein 1 [K12492]
ARFGAP3 (103012835): ADP ribosylation factor GTPase activating protein 3 [K12493]
ARFGAP2 (103014660): ADP ribosylation factor GTPase activating protein 2 [K12493]
PSD2 (103000608): pleckstrin and Sec7 domain containing 2 [K12494]
PSD4 (103010672): pleckstrin and Sec7 domain containing 4 [K12494]
PSD (103014226): pleckstrin and Sec7 domain containing [K12494]
PSD3 (103014652): pleckstrin and Sec7 domain containing 3 [K12494]
IQSEC2 (103010208): IQ motif and Sec7 domain 2 [K12495]
IQSEC1 (103016700): IQ motif and Sec7 domain 1 [K12495]
IQSEC3 (103018984): IQ motif and Sec7 domain 3 [K12495]
BIN1 (103008274): myc box-dependent-interacting protein 1-like [K12562]
AMPH (103015418): amphiphysin [K12562]
CAV2 (103001094): caveolin 2 [K12958]
CAV3 (103014158): caveolin 3 [K12959]
NEDD4L (103005326): neural precursor cell expressed, developmentally down-regulated 4-like, E3 ubiquitin protein ligase [K13305; EC 2.3.2.26]
FOLR2 (102997287): folate receptor beta [K13649]
FOLR1 (102997580): folate receptor 1 [K13649]
PIP5KL1 (103005064): phosphatidylinositol-4-phosphate 5-kinase like 1 [K13712; EC 2.7.1.68]
CHMP7 (103003631): charged multivesicular body protein 7 [K15053]
ACTR2 (102999770): ARP2 actin related protein 2 homolog [K17260]
SNX1 (102998641): sorting nexin 1 [K17917]
SNX2 (103014135): sorting nexin 2 [K17917]
SNX3 (102997843): sorting nexin 3 [K17918]
SNX12 (103015397): sorting nexin 12 [K17918]
SNX4 (102997699): sorting nexin 4 [K17919]
SNX32 (102997738): sorting nexin 32 [K17920]
SNX6 (102999548): sorting nexin 6 [K17920]
SNX5 (103013645): sorting nexin 5 [K17920]
ARAP1 (103001899): ArfGAP with RhoGAP domain, ankyrin repeat and PH domain 1 [K18439]
ARAP2 (103001109): ArfGAP with RhoGAP domain, ankyrin repeat and PH domain 2 [K18440]
CYTH3 (102999020): cytohesin 3 [K18441]
CYTH4 (103005855): cytohesin 4 [K18441]
CYTH2 (103009361): cytohesin 2 [K18441]
CYTH1 (103014219): cytohesin 1 [K18441]
ARFGEF2 (103006700): ADP ribosylation factor guanine nucleotide exchange factor 2 [K18442]
ARFGEF1 (103007091): ADP ribosylation factor guanine nucleotide exchange factor 1 [K18442]
GBF1 (103015795): golgi brefeldin A resistant guanine nucleotide exchange factor 1 [K18443]
WASHC1 (103009278): WAS protein family homolog 1-like [K18461]
WASHC2A (103005249): WASH complex subunit 2A [K18462]
WASHC3 (103017107): WASH complex subunit 3 [K18463]
WASHC5 (103014965): WASH complex subunit 5 [K18464]
WASHC4 (103003622): WASH complex subunit 4 [K18465]
VPS26A (103001433): VPS26, retromer complex component A [K18466]
VPS26B (103020418): VPS26, retromer complex component B [K18466]
103008662: vacuolar protein sorting-associated protein 29-like [K18467]
VPS29 (103021098): VPS29, retromer complex component [K18467]
VPS35 (103006817): VPS35, retromer complex component [K18468]
ACTR3B (103007988): ARP3 actin-related protein 3 homolog B (yeast) [K18584]
ACTR3 (103019624): actin-related protein 3-like [K18584]
PRKCZ (103004909): protein kinase C zeta [K18952; EC 2.7.11.13]
SPART (103012289): spartin [K19366]
SPG21 (103002672): maspardin [K19367]
ZFYVE27 (103000480): protrudin [K19368]
WIPF3 (102998680): WAS/WASL interacting protein family member 3 [K19475]
WIPF2 (103008437): WAS/WASL interacting protein family member 2 [K19475]
WIPF1 (103012327): WAS/WASL interacting protein family, member 1 [K19475]
IST1 (103009610): vacuolar protein sorting-associated protein IST1 [K19476]
SH3GLB2 (103007453): SH3 domain containing GRB2 like endophilin B2 [K21269]
CBLB (103002776): Cbl proto-oncogene B [K22517; EC 2.3.2.27]
CBLC (103003237): Cbl proto-oncogene C [K22518; EC 2.3.2.27]
DNM2 (103012443): dynamin 2 [K23484; EC 3.6.5.5]
SMAD3 (103019152): SMAD family member 3 [K23605]
WASL (103010568): Wiskott-Aldrich syndrome like [K23612]
CHMP4C (103006904): charged multivesicular body protein 4C [K24782]
